phaeogem Schizocladia ischiensis: 3,8-divinyl-chlorophyllide a biosynthesis III (aerobic, light independent)
Organism: Schizocladia ischiensis
6 reactions and 14 genes.

1. RXN-17485
   2 H2O + 3,8-divinyl protochlorophyllide a + 2 a reduced ferredoxin [iron-sulfur] cluster + 2 ATP → chlorophyllide a2 + 2 an oxidized ferredoxin [iron-sulfur] cluster + 2 ADP + 2 phosphate  (cytosol)
   Genes: S_ischiensis_contig110_2400_1

2. Uroporphyrinogen-III carboxy-lyase
   uroporphyrinogen-III + 4 H+ → coproporphyrinogen III + 4 CO2  (cytosol)
   Genes: (S_ischiensis_contig54_15216_1) or (S_ischiensis_contig85_20169_1) or (S_ischiensis_contig54_15222_1) or (S_ischiensis_contig7_18147_1)

3. Coproporphyrinogen:oxygen oxidoreductase(decarboxylating)
   coproporphyrinogen III + dioxygen + 2 H+ → protoporphyrinogen IX + 2 CO2 + 2 H2O  (cytosol)
   Genes: (S_ischiensis_contig46_13508_1) or (S_ischiensis_contig84_20049_1)

4. Protoporphyrinogen-IX:oxygen oxidoreductase
   protoporphyrinogen IX + 3 dioxygen → protoporphyrin IX + 3 hydrogen peroxide  (cytosol)
   Genes: (S_ischiensis_contig13_2971_1) or (S_ischiensis_contig89_20356_1)

5. Mg-protoporphyrin IX magnesium-lyase
   ATP + protoporphyrin IX + Mg2+ + H2O → 3 H+ + Mg-protoporphyrin + phosphate + ADP  (cytosol)
   Genes: (S_ischiensis_contig26_8028_1) or (S_ischiensis_contig69_17856_1) or (S_ischiensis_contig53_15175_1) or (S_ischiensis_contig63_17136_1)

6. S-adenosyl-L-methionine:magnesium-protoporphyrin-IX
   S-adenosyl-L-methionine + Mg-protoporphyrin → S-adenosyl-L-homocysteine + magnesium-protoporphyrin IX 13-monomethyl ester  (cytosol)
   Genes: S_ischiensis_contig1_735_1